KBase model GCF_000230955.2: Transport, Inner Membrane
Organism: Halobacterium sp. DL1
12 reactions and 35 genes.
The model file names no subsystems; reactions are grouped by the subsystem or pathway that their identifiers have in BiGG, VMH, KEGG or MetaCyc, so a group may be only a fragment of its pathway.

1. Cob(1)alamin transport via ABC system (rxn10147_c0), EC 3.6.3.33
   H2O [cytosol] + ATP [cytosol] + Cbl [extracellular space] -> ADP [cytosol] + Phosphate [cytosol] + H+ [cytosol] + Cbl [cytosol]
   Genes: HALDL1_RS04040 and btuC and HALDL1_RS08770

2. ATP phosphohydrolase (glycerol-3-phosphate-importing) (rxn05158_c0), EC 3.6.3.20, 7.6.2.j
   H2O [cytosol] + ATP [cytosol] + Glycerol-3-phosphate [extracellular space] -> ADP [cytosol] + Phosphate [cytosol] + H+ [cytosol] + Glycerol-3-phosphate [cytosol]
   Genes: HALDL1_RS03115

3. nonpolar-amino-acid-transporting ATPase (rxn05161_c0), EC 3.6.3.22
   H2O [cytosol] + ATP [cytosol] + L-Leucine [extracellular space] -> ADP [cytosol] + Phosphate [cytosol] + H+ [cytosol] + L-Leucine [cytosol]
   Genes: (HALDL1_RS05365 and HALDL1_RS05940 and HALDL1_RS08465 and HALDL1_RS13890 and HALDL1_RS13990 and HALDL1_RS13605 and HALDL1_RS03600) or HALDL1_RS05340 or (HALDL1_RS03610 and HALDL1_RS13595 and HALDL1_RS08440 and HALDL1_RS13980 and HALDL1_RS05375) or (HALDL1_RS05370 and HALDL1_RS03605 and HALDL1_RS13885 and HALDL1_RS13985 and HALDL1_RS13600 and HALDL1_RS08460) or (HALDL1_RS13975 and HALDL1_RS03615 and HALDL1_RS13590 and HALDL1_RS08445 and HALDL1_RS05380 and HALDL1_RS13880)

4. spermidine transport via ABC system (rxn05175_c0), EC 3.6.3.31
   H2O [cytosol] + ATP [cytosol] + Spermidine [extracellular space] -> ADP [cytosol] + Phosphate [cytosol] + H+ [cytosol] + Spermidine [cytosol]
   Genes: HALDL1_RS02830 and HALDL1_RS02810 and HALDL1_RS07160

5. putrescine transport via ABC system (rxn05163_c0), EC 3.6.3.31
   H2O [cytosol] + ATP [cytosol] + Putrescine [extracellular space] -> ADP [cytosol] + Phosphate [cytosol] + H+ [cytosol] + Putrescine [cytosol]
   Genes: HALDL1_RS02830 and HALDL1_RS02810 and HALDL1_RS07160

6. acetoacetate transport via proton symport (rxn05484_c0)
   H+ [extracellular space] + Acetoacetate [extracellular space] <-> H+ [cytosol] + Acetoacetate [cytosol]
   Genes: HALDL1_RS06175

7. Butyrate transport via proton symport, reversible (rxn05683_c0)
   H+ [extracellular space] + Butyrate [extracellular space] <-> H+ [cytosol] + Butyrate [cytosol]
   Genes: HALDL1_RS06175

8. nonpolar-amino-acid-transporting ATPase (rxn05179_c0), EC 3.6.3.22
   H2O [cytosol] + ATP [cytosol] + L-Isoleucine [extracellular space] -> ADP [cytosol] + Phosphate [cytosol] + H+ [cytosol] + L-Isoleucine [cytosol]
   Genes: (HALDL1_RS05365 and HALDL1_RS05940 and HALDL1_RS13890 and HALDL1_RS08465 and HALDL1_RS13990 and HALDL1_RS13605 and HALDL1_RS03600) or HALDL1_RS05340 or (HALDL1_RS03610 and HALDL1_RS13595 and HALDL1_RS08440 and HALDL1_RS13980 and HALDL1_RS05375) or (HALDL1_RS05370 and HALDL1_RS03605 and HALDL1_RS13885 and HALDL1_RS13985 and HALDL1_RS13600 and HALDL1_RS08460) or (HALDL1_RS13975 and HALDL1_RS03615 and HALDL1_RS13590 and HALDL1_RS05380 and HALDL1_RS08445 and HALDL1_RS13880)

9. nonpolar-amino-acid-transporting ATPase (rxn05168_c0), EC 3.6.3.22
   H2O [cytosol] + ATP [cytosol] + L-Valine [extracellular space] -> ADP [cytosol] + Phosphate [cytosol] + H+ [cytosol] + L-Valine [cytosol]
   Genes: (HALDL1_RS05365 and HALDL1_RS05940 and HALDL1_RS08465 and HALDL1_RS13890 and HALDL1_RS13990 and HALDL1_RS13605 and HALDL1_RS03600) or HALDL1_RS05340 or (HALDL1_RS03610 and HALDL1_RS13595 and HALDL1_RS08440 and HALDL1_RS13980 and HALDL1_RS05375) or (HALDL1_RS03605 and HALDL1_RS05370 and HALDL1_RS13885 and HALDL1_RS13985 and HALDL1_RS13600 and HALDL1_RS08460) or (HALDL1_RS13975 and HALDL1_RS03615 and HALDL1_RS13590 and HALDL1_RS05380 and HALDL1_RS08445 and HALDL1_RS13880)

10. thiamine transport via ABC system (rxn05177_c0), EC 7.6.2.p
   H2O [cytosol] + ATP [cytosol] + Thiamin [extracellular space] -> ADP [cytosol] + Phosphate [cytosol] + H+ [cytosol] + Thiamin [cytosol]
   Genes: HALDL1_RS14750 and HALDL1_RS12475

11. manganese transport in via proton symport (rxn05618_c0), EC 2.A.55.-.-
   Mn2+ [extracellular space] + H+ [extracellular space] -> Mn2+ [cytosol] + H+ [cytosol]

12. D-glucose transport via PEP:Pyr PTS (rxn05226_c0)
   D-Glucose [extracellular space] + Phosphoenolpyruvate [cytosol] -> Pyruvate [cytosol] + D-glucose-6-phosphate [cytosol]